MapMan bin: Redox homeostasis > thiol-based redox regulation > peroxiredoxin activities > atypical 2-Cys peroxiredoxin (PrxQ)
Species: Glycine max
Database: MapMan bin assignment (PLAZA 5.0)
Identifier: 10.4.2.2
Parent bin: Redox homeostasis > thiol-based redox regulation > peroxiredoxin activities

Genes assigned to this bin (2):
- LOC100306216 (thioredoxin superfamily protein)
- LOC100500610 (thioredoxin superfamily protein)
